# Cytoskeleton organisation > plastid movement > WEB1-PMI2 actin filament reorganisation complex

Organism: Gossypium hirsutum
Source: MapMan bin assignment (PLAZA 5.0)

Cytoskeleton organisation > plastid movement > WEB1-PMI2 actin filament reorganisation complex > component WEB1 (2):
Gohir.A05G202800, Gohir.D05G206000

Cytoskeleton organisation > plastid movement > WEB1-PMI2 actin filament reorganisation complex > component PMI2 (4):
- Gohir.A07G175500
- Gohir.A11G165900
- Gohir.D07G181800
- Gohir.D11G172100

Identifier: 20.5.7
Parent bin: Cytoskeleton organisation > plastid movement
Child terms with annotated genes: Cytoskeleton organisation > plastid movement > WEB1-PMI2 actin filament reorganisation complex > component WEB1 (2); Cytoskeleton organisation > plastid movement > WEB1-PMI2 actin filament reorganisation complex > component PMI2 (4)
